One subsystem of AGORA2 Catonella morbi ATCC 51271, a genome-scale metabolic model of Catonella morbi ATCC 51271, version 2.01: 4 reactions and 2 genes.

- Water + Melibiose → D-Galactose + D-glucose in the cytosol. a-galactosidase (melibiose) (EC 3.2.1.22), encoded by GCWU000282_RS11585.
- Water + Stachyose ⇌ D-Galactose + Raffinose in the cytosol. a-galactosidase (stachyose) (EC 3.2.1.22), encoded by GCWU000282_RS11585.
- Water + Raffinose → D-Galactose + Sucrose in the cytosol. Raffinose galactohydrolase (EC 3.2.1.22), encoded by GCWU000282_RS11585.
- Water + Sucrose → D-Fructose + D-glucose in the cytosol. sucrose hydrolyzing enzyme (EC 3.2.1.26), encoded by GCWU000282_RS00830.

Genes: GCWU000282_RS11585, GCWU000282_RS00830

Subsystem: Plant polysaccharide degradation